C5-Branched dibasic acid metabolism - Thauera chlorobenzoica
KEGG pathway tcl00660
Organism: Thauera chlorobenzoica (Prokaryotes > Bacteria > Betaproteobacteria > Thauera)
Genes are placed on KEGG's reference pathway by orthology. The organism may not use every step.
Class: Metabolism > Carbohydrate metabolism

## Isoleucine biosynthesis, pyruvate => 2-oxobutanoate (module M00535, partly present)
Step 1: Pyruvate => (R)-2-Methylmalate. Reaction R07399. No gene is listed for this step.
Step 2: (R)-2-Methylmalate <=> 2-Methylmaleate. (R)-2-Methylmalate <=> 2-Methylmaleate + H2O (R03896, EC 4.2.1.35). Catalysed by 3-isopropylmalate/(R)-2-methylmalate dehydratase large subunit: Tchl_3365; 3-isopropylmalate/(R)-2-methylmalate dehydratase small subunit: Tchl_3363.
Step 3: 2-Methylmaleate <=> D-erythro-3-Methylmalate. 2-Methylmaleate + H2O <=> D-erythro-3-Methylmalate (R03898, EC 4.2.1.35). Catalysed by 3-isopropylmalate/(R)-2-methylmalate dehydratase large subunit: Tchl_3365; 3-isopropylmalate/(R)-2-methylmalate dehydratase small subunit: Tchl_3363.
Step 4: D-erythro-3-Methylmalate <=> 2-Oxobutanoate. 2-Oxobutanoate + CO2 + NADH + H+ <=> D-erythro-3-Methylmalate + NAD+ (R00994, EC 1.1.1.85). Catalysed by 3-isopropylmalate dehydrogenase: Tchl_3362.

## Further reactions
Pyruvate => Parapyruvate. Parapyruvate <=> 2 Pyruvate (R00008, EC 4.1.3.17). Catalysed by 4-hydroxy-4-methyl-2-oxoglutarate aldolase: Tchl_1059.
Pyruvate => (S)-2-Acetolactate. (S)-2-Acetolactate + CO2 <=> 2 Pyruvate (R00226, EC 2.2.1.6). Catalysed by acetolactate synthase I/II/III large subunit: Tchl_1093, Tchl_1959, Tchl_3370; acetolactate synthase I/III small subunit: Tchl_1958, Tchl_3369.
Itaconate <=> Itaconyl-CoA. ATP + Itaconate + CoA <=> ADP + Orthophosphate + Itaconyl-CoA (R02404, EC 6.2.1.5). Catalysed by succinyl-CoA synthetase alpha subunit: Tchl_0649; succinyl-CoA synthetase beta subunit: Tchl_0648.

## Compounds on the reference map, across all species
Pyruvate; Acetyl-CoA; L-Glutamate; 2-Oxoglutarate; Acetate; Glyoxylate; Propanoyl-CoA; 2-Oxobutanoate; cis-Aconitate; Itaconate; Itaconyl-CoA; 4-Methylene-L-glutamate; (R)-Acetoin; (3S)-Citramalyl-CoA; 4-Methylene-L-glutamine; Mesaconate; 2-Methylmaleate; trans-Aconitate; (R)-2-Methylmalate; (S)-2-Methylmalate; 2-Hydroxyglutarate; Propanoyl phosphate; L-threo-3-Methylaspartate; (S)-2-Acetolactate; L-erythro-3-Methylmalyl-CoA; 2-Methylfumaryl-CoA; L-threo-3-Methylmalate; Methyloxaloacetate; D-threo-3-Methylmalate; D-erythro-3-Methylmalate; Parapyruvate; 4-Hydroxy-4-methylglutamate; 4-Methylene-2-oxoglutarate; 4-Methyl-L-glutamate; 2-Hydroxyparaconate

## Related pathways
Glycolysis / Gluconeogenesis; Citrate cycle (TCA cycle); Alanine, aspartate and glutamate metabolism; Valine, leucine and isoleucine biosynthesis; Pyruvate metabolism; Propanoate metabolism; Nicotinate and nicotinamide metabolism
